Pathway: Propanoate metabolism - Candidatus Phycorickettsia trachydisci
KEGG pathway ptc00640
Organism: Candidatus Phycorickettsia trachydisci (Prokaryotes > Bacteria > Alphaproteobacteria > Phycorickettsia)
Projected from a reference pathway through KEGG orthologs, so not all of it need apply to this organism.
Class: Metabolism > Carbohydrate metabolism

[Reactions]
- Propanoyl-CoA => (S)-Methylmalonyl-CoA. ATP + Propanoyl-CoA + HCO3- <=> ADP + Orthophosphate + (S)-Methylmalonyl-CoA (R01859, EC 6.4.1.3). Catalysed by propionyl-CoA carboxylase alpha subunit: phytr_2450; propionyl-CoA carboxylase beta subunit: phytr_2460.
- (Z)-But-2-ene-1,2,3-tricarboxylate <=> (2S,3R)-3-Hydroxybutane-1,2,3-tricarboxylate. (2S,3R)-3-Hydroxybutane-1,2,3-tricarboxylate <=> (Z)-But-2-ene-1,2,3-tricarboxylate + H2O (R04425, EC 4.2.1.99). Catalysed by aconitate hydratase A / 2-methylisocitrate dehydratase: phytr_10840.
- Enzyme N6-(dihydrolipoyl)lysine => Enzyme N6-(lipoyl)lysine. Enzyme N6-(dihydrolipoyl)lysine + NAD+ <=> Enzyme N6-(lipoyl)lysine + NADH + H+ (R07618, EC 1.8.1.4). Catalysed by dihydrolipoyl dehydrogenase: phytr_7120, phytr_8790.
- Succinate <=> Succinyl-CoA. ATP + Succinate + CoA <=> ADP + Orthophosphate + Succinyl-CoA (R00405, EC 6.2.1.5). Catalysed by succinyl-CoA synthetase alpha subunit: phytr_10980; succinyl-CoA synthetase beta subunit: phytr_10990.
